Organism: Mycobacterium triviale. Proteins placed by automatic annotation (unreviewed entries).

Sub-pathway: XMP from IMP
Step 1 of 1: IMP dehydrogenase (EC 1.1.1.205). Genes: guaB (AWC30_16810, A0A1X2EE25)
  IMP + NAD(+) + H2O = XMP + NADH + H(+) [RHEA:11708]

Pathway: XMP biosynthesis via de novo pathway (purine metabolism) in Mycobacterium triviale.
